# Plant reproduction > seed maturation > transcription factor (ABI3)

Organism: Glycine max
Source: MapMan bin assignment (MapMan store resource 533)

Genes assigned to this bin (2):
- ABI3-2 (B3 domain-containing transcription factor ABI3)
- ABI3-1 (B3 domain-containing transcription factor ABI3)

Identifier: 28.6.1
Parent bin: Plant reproduction > seed maturation
